EMBL GEMs Tenacibaculum mesophilum DSM 13764: Aromatic Compound degradation
Organism: Tenacibaculum mesophilum DSM 13764
3 reactions and 1 gene.
The model file names no subsystems; reactions are grouped by the subsystem or pathway that their identifiers have in BiGG, VMH, KEGG or MetaCyc, so a group may be only a fragment of its pathway.

1. Benzoylsuccinyl-CoA thiolase (BSCT)
   Coenzyme A + 4 H+ + O-Succinylbenzoyl-CoA ⇌ Succinyl-CoA + Benzoyl-CoA  (cytosol)

2. Succinyl:benzoate CoA transferase (SUCBZT1)
   4 H+ + Succinyl-CoA + Benzoate ⇌ Succinate + Benzoyl-CoA  (cytosol)

3. VNDH 2 (VNDH_2), EC 1.2.1.64
   H2O + Nicotinamide adenine dinucleotide + 4-Hydroxybenzaldehyde → 4-Hydroxybenzoate + 2 H+ + Nicotinamide adenine dinucleotide - reduced  (cytosol)
   Genes: F9Y86_RS10290